Ligand: NTF4
Organism: Callithrix jacchus

Receptors in cell-cell communication lists:
- NGFR: listed by ConnectomeDB2025; inferred from the human pair; PMID 7541633
- NTRK2: listed by ConnectomeDB2025; inferred from the human pair; PMID 11855816, 7679912